Chromatin organisation > post-translational histone modification > histone deacetylation > HD1 histone deacetylase family > class-II histone deacetylase
Zoysia japonica ssp. nagirizaki, MapMan bin assignment (PLAZA 5.0)

Identifier: 12.3.2.1.2
Parent bin: Chromatin organisation > post-translational histone modification > histone deacetylation > HD1 histone deacetylase family

Genes assigned to this bin (3):
- Zjn_sc00097.1.g00390.1.am.mkhc
- Zjn_sc00001.1.g04500.1.sm.mkhc
- Zjn_sc00012.1.g05430.1.am.mkhc
